Organism: Micromonas commoda
Source: MapMan bin assignment (PLAZA 5.0)

Genes assigned to this bin (1):
- MCO13G386

MapMan bin: Protein biosynthesis > ribosome biogenesis > large ribosomal subunit (LSU) > LSU proteome > component RPL27
Identifier: 17.1.2.1.27
Parent bin: Protein biosynthesis > ribosome biogenesis > large ribosomal subunit (LSU) > LSU proteome
